# Glioma - Ictidomys tridecemlineatus (thirteen-lined ground squirrel)
KEGG pathway iti05214
Organism: Ictidomys tridecemlineatus (thirteen-lined ground squirrel) (Eukaryotes > Animals > Mammals > Rodents)
Projected from a reference pathway through KEGG orthologs, so not all of it need apply to this organism.
Class: Human Diseases > Cancer: specific types

Interactions and regulation (reference wiring, genes placed by orthology):
  Key: -> activation, -| inhibition, => induced expression, =| repressed expression, --- binding, -+- dissociation, ..> indirect effect, -/- lost interaction, ... state change.
  Egf -> Egfr
  Egfr -> Plcg1/Plcg2; Shc1/Shc2/Shc4 (phosphorylation)
  Egfr -> Pik3cb group (Pik3cb, Pik3ca, Pik3cd, Pik3r1, Pik3r2, Pik3r3, 101962660 [PIK3CA_B_D], 101965906 [PIK3CA_B_D], 101968896 [PIK3CA_B_D])
  Plcg1/Plcg2 -> D-myo-Inositol 1,4,5-trisphosphate; Diacylglycerol
  Diacylglycerol -> Prkca/Prkcb/Prkcg
  Prkca/Prkcb/Prkcg -> Hras/Kras/Nras (indirect effect)
  Hras/Kras/Nras -> Braf/Raf1/Araf; Pik3cb group
  Pik3cb group -> Phosphatidylinositol-3,4,5-trisphosphate
  Phosphatidylinositol-3,4,5-trisphosphate -> Akt2/Akt1/Akt3
  Akt2/Akt1/Akt3 -> Mtor (phosphorylation)
  Braf/Raf1/Araf -> Map2k1/Map2k2 (phosphorylation)
  Map2k1/Map2k2 -> Mapk3/Mapk1 (phosphorylation)
  Shc1/Shc2/Shc4 -> Grb2
  Grb2 -> Sos1/Sos2
  Sos1/Sos2 -> Hras/Kras/Nras
  Tgfa -> Egfr
  Pdgfa/Pdgfb -> Pdgfra/Pdgfrb
  Pdgfra/Pdgfrb -> Plcg1/Plcg2; Shc1/Shc2/Shc4 (phosphorylation)
  Pdgfra/Pdgfrb -> Pik3cb group
  Igf1 -> Igf1r
  Igf1r -> Plcg1/Plcg2; Shc1/Shc2/Shc4 (phosphorylation)
  Igf1r -> Pik3cb group
  Calcium cation -> Calm1 group (Calm1, Calml6, Calm2, Calml4, Calml5, Calm3, 101975217 [CALM], 101976513 [CALM]); Prkca/Prkcb/Prkcg
  Calm1 group -> Camk1 group (Camk1, Camk1g, Camk1d, Camk2b, Camk2a, Camk2g, Camk2d, Camk4)
  Camk1 group -> Hras/Kras/Nras (indirect effect)
  101977127 [CDKN2A] -/- Mdm2/101971676 [MDM2]
  Mdm2/101971676 [MDM2] -| Tp53
  Tp53 => Cdkn1a
  Cdkn1a -| the complex of Ccnd1 + Cdk4/Cdk6
  the complex of Ccnd1 + Cdk4/Cdk6 phosphorylates Rb1
  Rb1 -+- E2f1/E2f2/E2f3
  Pten -/- Phosphatidylinositol-3,4,5-trisphosphate
  D-myo-Inositol 1,4,5-trisphosphate -> Plcg1/Plcg2
  101977127 [CDKN2A] -/- the complex of Ccnd1 + Cdk4/Cdk6
  Tp53 -/- Cdkn1a; Gadd45b/Gadd45g/Gadd45a; Bax; Bak1; Ddb2; Polk
  the complex of Ccnd1 + Cdk4/Cdk6 phosphorylates Rb1

Genes:
  101962660: phosphatidylinositol-4,5-bisphosphate 3-kinase catalytic subunit alpha/beta/delta [K00922; EC 2.7.1.153]
  101965906: phosphatidylinositol-4,5-bisphosphate 3-kinase catalytic subunit alpha/beta/delta [K00922; EC 2.7.1.153]
  101968896: phosphatidylinositol-4,5-bisphosphate 3-kinase catalytic subunit alpha/beta/delta [K00922; EC 2.7.1.153]
  Pik3cb (101970750): phosphatidylinositol 4,5-bisphosphate 3-kinase catalytic subunit beta isoform [K00922; EC 2.7.1.153]
  Pik3ca (101976353): phosphatidylinositol 4,5-bisphosphate 3-kinase catalytic subunit alpha isoform [K00922; EC 2.7.1.153]
  Pik3cd (101978230): phosphatidylinositol 4,5-bisphosphate 3-kinase catalytic subunit delta isoform isoform X1 [K00922; EC 2.7.1.153]
  Pten (101957392): phosphatidylinositol 3,4,5-trisphosphate 3-phosphatase and dual-specificity protein phosphatase PTEN isoform X2 [K01110; EC 3.1.3.16, 3.1.3.48, 3.1.3.67]
  Plcg1 (101955103): 1-phosphatidylinositol 4,5-bisphosphate phosphodiesterase gamma-1 [K01116; EC 3.1.4.11]
  Cdk4 (101977768): cyclin-dependent kinase 4 isoform X1 [K02089; EC 2.7.11.22]
  Cdk6 (101968588): cyclin-dependent kinase 6 [K02091; EC 2.7.11.22]
  Bax (101976941): apoptosis regulator BAX isoform X1 [K02159]
  Calm1 (101967074): calmodulin-1 [K02183]
  Calml6 (101972436): calmodulin-like protein 6 [K02183]
  Calm2 (101972472): calmodulin-2 [K02183]
  101975217: calmodulin [K02183]
  Calml4 (101975260): calmodulin-like protein 4 isoform X1 [K02183]
  101976513: calmodulin [K02183]
  Calml5 (101976794): calmodulin-like protein 5 [K02183]
  Calm3 (101978138): calmodulin-3 isoform X2 [K02183]
  Pik3r1 (101962360): phosphatidylinositol 3-kinase regulatory subunit alpha isoform X1 [K02649]
  Pik3r2 (101964684): phosphatidylinositol 3-kinase regulatory subunit beta [K02649]
  Pik3r3 (101972903): phosphatidylinositol 3-kinase regulatory subunit gamma [K02649]
  Prkca (101970466): protein kinase C alpha type [K02677; EC 2.7.11.13]
  Hras (101959985): GTPase HRas isoform X2 [K02833]
  Sos1 (101960867): son of sevenless homolog 1 isoform X1 [K03099]
  Sos2 (101963124): son of sevenless homolog 2 [K03099]
  Polk (101959060): DNA polymerase kappa [K03511; EC 2.7.7.7]
  Egf (101973163): pro-epidermal growth factor [K04357]
  Pdgfa (101963872): platelet-derived growth factor subunit A isoform X2 [K04359]
  Egfr (101961479): epidermal growth factor receptor isoform X1 [K04361; EC 2.7.10.1]
  Pdgfra (101956917): platelet-derived growth factor receptor alpha [K04363; EC 2.7.10.1]
  Grb2 (101959359): growth factor receptor-bound protein 2 [K04364]
  Braf (101971244): serine/threonine-protein kinase B-raf isoform X5 [K04365; EC 2.7.11.1]
  Raf1 (101976082): RAF proto-oncogene serine/threonine-protein kinase isoform X1 [K04366; EC 2.7.11.1]
  Map2k1 (101971364): dual specificity mitogen-activated protein kinase kinase 1 isoform X1 [K04368; EC 2.7.12.2]
  Map2k2 (101974776): dual specificity mitogen-activated protein kinase kinase 2 [K04369; EC 2.7.12.2]
  Mapk3 (101957333): mitogen-activated protein kinase 3 [K04371; EC 2.7.11.24]
  Mapk1 (101970679): mitogen-activated protein kinase 1 [K04371; EC 2.7.11.24]
  Gadd45b (101962416): growth arrest and DNA damage-inducible protein GADD45 beta [K04402]
  Gadd45g (101974624): growth arrest and DNA damage-inducible protein GADD45 gamma [K04402]
  Gadd45a (101975521): growth arrest and DNA damage-inducible protein GADD45 alpha [K04402]
  Tp53 (101957738): cellular tumor antigen p53 [K04451]
  Akt2 (101955522): RAC-beta serine/threonine-protein kinase [K04456; EC 2.7.11.1]
  Akt1 (101969987): RAC-alpha serine/threonine-protein kinase isoform X1 [K04456; EC 2.7.11.1]
  Akt3 (101972098): RAC-gamma serine/threonine-protein kinase isoform X1 [K04456; EC 2.7.11.1]
  Ccnd1 (120889971): G1/S-specific cyclin-D1 [K04503]
  Camk2b (101958827): calcium/calmodulin-dependent protein kinase type II subunit beta isoform X1 [K04515; EC 2.7.11.17]
  Camk2a (101963322): calcium/calmodulin-dependent protein kinase type II subunit alpha isoform X1 [K04515; EC 2.7.11.17]
  Camk2g (101968534): calcium/calmodulin-dependent protein kinase type II subunit gamma isoform X6 [K04515; EC 2.7.11.17]
  Camk2d (101974296): calcium/calmodulin-dependent protein kinase type II subunit delta isoform X9 [K04515; EC 2.7.11.17]
  Igf1r (101960744): insulin-like growth factor 1 receptor isoform X1 [K05087; EC 2.7.10.1]
  Pdgfrb (101964547): platelet-derived growth factor receptor beta isoform X2 [K05089; EC 2.7.10.1]
  Igf1 (101968890): insulin-like growth factor I isoform X2 [K05459]
  Plcg2 (101973111): 1-phosphatidylinositol 4,5-bisphosphate phosphodiesterase gamma-2 [K05859; EC 3.1.4.11]
  Camk4 (101956174): calcium/calmodulin-dependent protein kinase type IV [K05869; EC 2.7.11.17]
  Shc1 (101962115): SHC-transforming protein 1 isoform X1 [K06279]
  Rb1 (101976066): retinoblastoma-associated protein isoform X3 [K06618]
  E2f3 (101975128): transcription factor E2F3 isoform X1 [K06620]
  101977127: cyclin-dependent kinase inhibitor 2A [K06621]
  Cdkn1a (101961877): cyclin-dependent kinase inhibitor 1 isoform X1 [K06625]
  Mdm2 (101957629): E3 ubiquitin-protein ligase Mdm2 isoform X1 [K06643; EC 2.3.2.27]
  101971676: E3 ubiquitin-protein ligase Mdm2 [K06643; EC 2.3.2.27]
  Mtor (101978245): serine/threonine-protein kinase mTOR [K07203; EC 2.7.11.1]
  Kras (101964114): GTPase KRas isoform X1 [K07827]
  Nras (101975906): GTPase NRas [K07828]
  Tgfa (101969278): protransforming growth factor alpha isoform X2 [K08774]
  Camk1 (101962027): calcium/calmodulin-dependent protein kinase type 1 [K08794; EC 2.7.11.17]
  Camk1g (101972113): calcium/calmodulin-dependent protein kinase type 1G isoform X2 [K08794; EC 2.7.11.17]
  Camk1d (101975565): calcium/calmodulin-dependent protein kinase type 1D isoform X1 [K08794; EC 2.7.11.17]
  Araf (101960571): serine/threonine-protein kinase A-Raf isoform X2 [K08845; EC 2.7.11.1]
  E2f2 (101978637): transcription factor E2F2 [K09389]
  Ddb2 (101976741): DNA damage-binding protein 2 isoform X2 [K10140]
  Bak1 (101975830): bcl-2 homologous antagonist/killer isoform X2 [K14021]
  Pdgfb (101963400): platelet-derived growth factor subunit B [K17386]
  Shc2 (101960401): SHC-transforming protein 2 isoform X1 [K17447]
  Shc4 (101973095): SHC-transforming protein 4 isoform X1 [K17449]
  E2f1 (101961922): transcription factor E2F1 [K17454]
  Prkcb (101954994): protein kinase C beta type [K19662; EC 2.7.11.13]
  Prkcg (101964638): protein kinase C gamma type [K19663; EC 2.7.11.13]
